Tricarboxylic acid cycle in Micromonospora carbonacea

Class: Carbohydrate metabolism. Proteins placed by automatic annotation (unreviewed entries).

Sub-pathway: (S)-malate from fumarate
Step 1 of 1: fumarate hydratase (EC 4.2.1.2). Genes: fumC (GA0070563_101186, A0A1C4U1G7)
  (S)-malate = fumarate + H2O [RHEA:12460]

Sub-pathway: isocitrate from oxaloacetate
Step 1 of 2: citrate synthase (unknown stereospecificity) (EC 2.3.3.16); citrate (Si)-synthase (EC 2.3.3.1). Genes: GA0070563_102485 (A0A1C4VSM5)
  oxaloacetate + acetyl-CoA + H2O = citrate + CoA + H(+) [RHEA:16845]
Step 2 of 2: aconitate hydratase (EC 4.2.1.3). Genes: GA0070563_104267 (A0A1C4X724)
  citrate = D-threo-isocitrate [RHEA:10336]

Sub-pathway: succinyl-CoA from 2-oxoglutarate (dehydrogenase route)
Step 1 of 1: dihydrolipoyllysine-residue succinyltransferase (EC 2.3.1.61); oxoglutarate dehydrogenase (succinyl-transferring) (EC 1.2.4.2). Genes: GA0070563_101739 (A0A1C4UTB7)
  N(6)-[(R)-dihydrolipoyl]-L-lysyl-[protein] + succinyl-CoA = N(6)-[(R)-S(8)-succinyldihydrolipoyl]-L-lysyl-[protein] + CoA [RHEA:15213]
  N(6)-[(R)-lipoyl]-L-lysyl-[protein] + 2-oxoglutarate + H(+) = N(6)-[(R)-S(8)-succinyldihydrolipoyl]-L-lysyl-[protein] + CO2 [RHEA:12188]

Sub-pathway: succinate from succinyl-CoA (ligase route)
Step 1 of 1: succinate--CoA ligase (ADP-forming) (EC 6.2.1.5); succinate--CoA ligase (GDP-forming) (EC 6.2.1.4). Genes: sucC (GA0070563_101588, A0A1C4UKW2), sucD (GA0070563_101589, A0A1C4UKX5)
  succinate + ATP + CoA = succinyl-CoA + ADP + phosphate [RHEA:17661]
  GTP + succinate + CoA = succinyl-CoA + GDP + phosphate [RHEA:22120]

Not placed at a step:
Other members. Genes: GA0070563_106323 (A0A1C4YPP3), GA0070563_10966 (A0A1C4ZNR1)
